Organism: Sequoiadendron giganteum
Source: MapMan bin assignment (PLAZA 5.0)

13-lipoxygenase (3):
SEGI_23548, SEGI_29988, SEGI_38463

Allene oxidase synthase (3):
SEGI_00283 SEGI_06161 SEGI_37367

Allene oxidase cyclase (1):
SEGI_22727

Oxophytodienoate export protein (1):
SEGI_38479

Oxophytodienoate reductase (14):
SEGI_13756, SEGI_32135, SEGI_28403, SEGI_32628, SEGI_02045, SEGI_39171, SEGI_23997, SEGI_35586, SEGI_16539, SEGI_41277, SEGI_38975, SEGI_13697, SEGI_37900, SEGI_23003

OPC-8:CoA synthetase (7):
SEGI_30284, SEGI_16269, SEGI_26859, SEGI_35887, SEGI_19482, SEGI_31951, SEGI_23799

OPC-8:CoA oxidase (1):
SEGI_20270

Acyl-CoA thioesterase (2):
SEGI_17243, SEGI_22600

MapMan bin: Phytohormone action > jasmonic acid > biosynthesis
Identifier: 11.7.1
Parent bin: Phytohormone action > jasmonic acid
Child terms with annotated genes: Phytohormone action > jasmonic acid > biosynthesis > 13-lipoxygenase (LOX) (3); Phytohormone action > jasmonic acid > biosynthesis > allene oxidase synthase (AOS) (3); Phytohormone action > jasmonic acid > biosynthesis > allene oxidase cyclase (AOC) (1); Phytohormone action > jasmonic acid > biosynthesis > oxophytodienoate export protein (JASSY) (1); Phytohormone action > jasmonic acid > biosynthesis > oxophytodienoate reductase (OPR3) (14); Phytohormone action > jasmonic acid > biosynthesis > OPC-8:CoA synthetase (ACS) (7); Phytohormone action > jasmonic acid > biosynthesis > OPC-8:CoA oxidase (ACX1) (1); Phytohormone action > jasmonic acid > biosynthesis > acyl-CoA thioesterase (ACH) (2)
